One subsystem of EMBL GEMs Pandoraea thiooxydans ATSB16, a genome-scale metabolic model of Pandoraea thiooxydans ATSB16: 54 reactions and 44 genes.
The model file names no subsystems; reactions are grouped by the subsystem or pathway that their identifiers have in BiGG, VMH, KEGG or MetaCyc, so a group may be only a fragment of its pathway.

1. Acyl-CoA dehydrogenase (butanoyl-CoA), EC 1.3.99.3
   Butanoyl-CoA + FAD <-> Crotonoyl-CoA + FADH2  (cytosol)
   Genes: WP_047212847.1 or WP_047214597.1 or WP_047215020.1 or WP_047215208.1 or WP_047215981.1

2. 3-hydroxyacyl-CoA dehydratase (3-hydroxybutanoyl-CoA), EC 4.2.1.55
   (S)-3-Hydroxybutanoyl-CoA <-> Crotonoyl-CoA + H2O  (cytosol)
   Genes: WP_047212504.1 or WP_047212846.1 or WP_047213182.1 or WP_047213604.1 or WP_047213693.1 or WP_047213919.1 or WP_047215018.1 or WP_047215350.1 or WP_047215854.1 or WP_083566827.1

3. Acyl-CoA dehydrogenase (hexanoyl-CoA), EC 1.3.99.3
   FAD + Hexanoyl-CoA (n-C6:0CoA) <-> FADH2 + Trans-Hex-2-enoyl-CoA  (cytosol)
   Genes: WP_047212847.1 or WP_047214597.1 or WP_047215020.1 or WP_047215208.1 or WP_047215981.1

4. 3-hydroxyacyl-CoA dehydratase (3-hydroxyhexanoyl-CoA), EC 4.2.1.74
   (S)-3-Hydroxyhexanoyl-CoA <-> H2O + Trans-Hex-2-enoyl-CoA  (cytosol)
   Genes: WP_047212504.1 or WP_047212846.1 or WP_047213182.1 or WP_047213604.1 or WP_047213919.1 or WP_047215018.1 or WP_047215242.1 or WP_047215350.1 or WP_047215854.1 or WP_083566654.1 or WP_083566827.1

5. Acyl-CoA dehydrogenase (octanoyl-CoA), EC 1.3.99.3
   FAD + Octanoyl-CoA (n-C8:0CoA) <-> FADH2 + Trans-Oct-2-enoyl-CoA  (cytosol)
   Genes: WP_047212847.1 or WP_047214597.1 or WP_047215020.1 or WP_047215981.1

6. 3-hydroxyacyl-CoA dehydratase (3-hydroxyoctanoyl-CoA), EC 4.2.1.74
   (S)-3-Hydroxyoctanoyl-CoA <-> H2O + Trans-Oct-2-enoyl-CoA  (cytosol)
   Genes: WP_047212504.1 or WP_047212846.1 or WP_047213182.1 or WP_047213604.1 or WP_047213919.1 or WP_047215018.1 or WP_047215242.1 or WP_047215350.1 or WP_047215854.1 or WP_083566654.1 or WP_083566827.1

7. Acyl-CoA dehydrogenase (dodecanoyl-CoA), EC 1.3.99.3
   Dodecanoyl-CoA (n-C12:0CoA) + FAD -> Trans-Dodec-2-enoyl-CoA + FADH2  (cytosol)
   Genes: WP_047212847.1 or WP_047214597.1 or WP_047215020.1 or WP_047215981.1

8. 3-hydroxyacyl-CoA dehydratase (3-hydroxydodecanoyl-CoA), EC 4.2.1.74
   (S)-3-Hydroxydodecanoyl-CoA <-> Trans-Dodec-2-enoyl-CoA + H2O  (cytosol)
   Genes: WP_047212504.1 or WP_047212846.1 or WP_047213182.1 or WP_047213604.1 or WP_047213919.1 or WP_047215018.1 or WP_047215350.1 or WP_047215854.1 or WP_083566827.1

9. Acyl-CoA dehydrogenase (tetradecanoyl-CoA), EC 1.3.99.3
   FAD + Tetradecanoyl-CoA (n-C14:0CoA) <-> FADH2 + Trans-Tetradec-2-enoyl-CoA  (cytosol)
   Genes: WP_047212847.1 or WP_047214597.1 or WP_047215020.1 or WP_047215981.1

10. 3-cis-2-trans-enoyl-CoA isomerase, EC 5.3.3.8
   Tetradecenoyl-CoA (n-C14:1CoA) <-> Trans-Tetradec-2-enoyl-CoA  (cytosol)
   Genes: WP_047212846.1 or WP_047213182.1 or WP_047213604.1 or WP_047213919.1 or WP_047215018.1 or WP_047215350.1 or WP_047215610.1 or WP_083566827.1

11. 3-hydroxyacyl-CoA dehydratase (3-hydroxytetradecanoyl-CoA), EC 4.2.1.74
   (S)-3-Hydroxytetradecanoyl-CoA <-> H2O + Trans-Tetradec-2-enoyl-CoA  (cytosol)
   Genes: WP_047212504.1 or WP_047212846.1 or WP_047213182.1 or WP_047213604.1 or WP_047213919.1 or WP_047215018.1 or WP_047215242.1 or WP_047215350.1 or WP_047215854.1 or WP_083566654.1 or WP_083566827.1

12. Acyl-CoA dehydrogenase (octadecanoyl-CoA)
   FAD + Stearoyl-CoA (n-C18:0CoA) <-> FADH2 + Trans-Octadec-2-enoyl-CoA  (cytosol)
   Genes: WP_047212847.1 or WP_047214597.1 or WP_047215020.1 or WP_047215981.1

13. 3-cis-2-trans-enoyl-CoA isomerase, EC 5.3.3.8
   Octadecenoyl-CoA (n-C18:1CoA) <-> Trans-Octadec-2-enoyl-CoA  (cytosol)
   Genes: WP_047212846.1 or WP_047213182.1 or WP_047213604.1 or WP_047213919.1 or WP_047215018.1 or WP_047215350.1 or WP_047215610.1 or WP_083566827.1

14. 3-hydroxyacyl-CoA dehydratase (3-hydroxyoctadecanoyl-CoA), EC 4.2.1.134
   (S)-3-Hydroxyoctadecanoyl-CoA <-> H2O + Trans-Octadec-2-enoyl-CoA  (cytosol)
   Genes: WP_047212846.1 or WP_047213182.1 or WP_047213604.1 or WP_047213919.1 or WP_047215018.1 or WP_047215350.1 or WP_083566827.1

15. 3-cis-2-trans-enoyl-CoA isomerase, EC 5.3.3.8
   Hexadecenoyl-CoA (n-C16:1CoA) <-> Trans-Hexadec-2-enoyl-CoA  (cytosol)
   Genes: WP_047212846.1 or WP_047213182.1 or WP_047213604.1 or WP_047213919.1 or WP_047215018.1 or WP_047215350.1 or WP_047215610.1 or WP_083566827.1

16. Acyl-CoA dehydrogenase (hexadecanoyl-CoA), EC 1.3.99.3
   FAD + Palmitoyl-CoA (n-C16:0CoA) <-> FADH2 + Trans-Hexadec-2-enoyl-CoA  (cytosol)
   Genes: WP_047212847.1 or WP_047214597.1 or WP_047215020.1 or WP_047215981.1

17. 3-hydroxyacyl-CoA dehydratase (3-hydroxyhexadecanoyl-CoA), EC 4.2.1.74
   (S)-3-Hydroxyhexadecanoyl-CoA <-> H2O + Trans-Hexadec-2-enoyl-CoA  (cytosol)
   Genes: WP_047212504.1 or WP_047212846.1 or WP_047213182.1 or WP_047213604.1 or WP_047213919.1 or WP_047215018.1 or WP_047215242.1 or WP_047215350.1 or WP_047215854.1 or WP_083566654.1 or WP_083566827.1

18. Acetyl-CoA C-acetyltransferase, EC 2.3.1.9
   2 Acetyl-CoA <-> Acetoacetyl-CoA + CoA  (cytosol)
   Genes: WP_047212591.1 or WP_047213070.1 or WP_047213075.1 or WP_047213140.1 or WP_047213696.1 or WP_047214217.1 or WP_047215019.1

19. 3-hydroxyacyl-CoA dehydrogenase (acetoacetyl-CoA), EC 1.1.1.35
   Acetoacetyl-CoA + H+ + NADH <-> (S)-3-Hydroxybutanoyl-CoA + NAD+  (cytosol)
   Genes: WP_047213919.1 or WP_047215236.1

20. 3-hydroxyacyl-CoA dehydrogenase (acetoacetyl-CoA), EC 1.1.1.35
   (S)-3-Hydroxybutanoyl-CoA + NAD+ -> Acetoacetyl-CoA + H+ + NADH  (cytosol)
   Genes: WP_047212504.1 or WP_047213693.1 or WP_047213919.1 or WP_047215610.1 or WP_047215995.1

21. 3-ketoacyl-CoA thiolase, EC 2.3.1.9
   Acetoacetyl-CoA + CoA -> 2 Acetyl-CoA  (cytosol)
   Genes: WP_047215207.1

22. Acetyl-CoA C-acyltransferase (butanoyl-CoA) (r), EC 2.3.1.9
   Acetyl-CoA + Butanoyl-CoA <-> 3-Oxohexanoyl-CoA + CoA  (cytosol)
   Genes: WP_047213075.1 or WP_047213140.1 or WP_047215019.1

23. 3-hydroxyacyl-CoA dehydrogenase (3-oxohexanoyl-CoA), EC 1.1.1.35
   3-Oxohexanoyl-CoA + H+ + NADH <-> (S)-3-Hydroxyhexanoyl-CoA + NAD+  (cytosol)
   Genes: WP_047213919.1 or WP_047215236.1 or WP_047216660.1

24. 3-hydroxyacyl-CoA dehydrogenase (3-oxohexanoyl-CoA), EC 1.1.1.35
   (S)-3-Hydroxyhexanoyl-CoA + NAD+ -> 3-Oxohexanoyl-CoA + H+ + NADH  (cytosol)
   Genes: WP_047212504.1 or WP_047213919.1 or WP_047215610.1 or WP_047215995.1

25. Acetyl-CoA C-acyltransferase (hexanoyl-CoA) (r), EC 2.3.1.9
   Acetyl-CoA + Hexanoyl-CoA (n-C6:0CoA) <-> 3-Oxooctanoyl-CoA + CoA  (cytosol)
   Genes: WP_047213075.1 or WP_047215019.1

26. 3-hydroxyacyl-CoA dehydrogenase (3-oxooctanoyl-CoA), EC 1.1.1.35
   3-Oxooctanoyl-CoA + H+ + NADH <-> (S)-3-Hydroxyoctanoyl-CoA + NAD+  (cytosol)
   Genes: WP_047213919.1 or WP_047215236.1 or WP_047216660.1

27. 3-hydroxyacyl-CoA dehydrogenase (3-oxooctanoyl-CoA), EC 1.1.1.35
   (S)-3-Hydroxyoctanoyl-CoA + NAD+ -> 3-Oxooctanoyl-CoA + H+ + NADH  (cytosol)
   Genes: WP_047212504.1 or WP_047213919.1 or WP_047215610.1 or WP_047215995.1

28. Acetyl-CoA C-acyltransferase (octanoyl-CoA) (r), EC 2.3.1.9
   Acetyl-CoA + Octanoyl-CoA (n-C8:0CoA) <-> 3-Oxodecanoyl-CoA + CoA  (cytosol)
   Genes: WP_047213075.1 or WP_047215019.1

29. 3-hydroxyacyl-CoA dehydrogenase (3-oxodecanoyl-CoA), EC 1.1.1.35
   3-Oxodecanoyl-CoA + H+ + NADH <-> (S)-3-Hydroxydecanoyl-CoA + NAD+  (cytosol)
   Genes: WP_047213919.1 or WP_047215236.1 or WP_047216660.1

30. 3-hydroxyacyl-CoA dehydratase (3-hydroxydecanoyl-CoA), EC 4.2.1.74
   (S)-3-Hydroxydecanoyl-CoA <-> Trans-Dec-2-enoyl-CoA + H2O  (cytosol)
   Genes: WP_047212504.1 or WP_047212846.1 or WP_047213182.1 or WP_047213604.1 or WP_047213919.1 or WP_047215018.1 or WP_047215242.1 or WP_047215350.1 or WP_047215854.1 or WP_083566654.1 or WP_083566827.1

31. Acyl-CoA dehydrogenase (decanoyl-CoA), EC 1.3.99.3
   Decanoyl-CoA (n-C10:0CoA) + FAD <-> Trans-Dec-2-enoyl-CoA + FADH2  (cytosol)
   Genes: WP_047212847.1 or WP_047214597.1 or WP_047215020.1 or WP_047215981.1

32. 3-hydroxyacyl-CoA dehydrogenase (3-oxodecanoyl-CoA), EC 1.1.1.35
   (S)-3-Hydroxydecanoyl-CoA + NAD+ -> 3-Oxodecanoyl-CoA + H+ + NADH  (cytosol)
   Genes: WP_047212504.1 or WP_047213919.1 or WP_047215610.1 or WP_047215995.1

33. Acetyl-CoA C-acyltransferase (dodecanoyl-CoA) (r), EC 2.3.1.9
   Acetyl-CoA + Dodecanoyl-CoA (n-C12:0CoA) <-> 3-Oxotetradecanoyl-CoA + CoA  (cytosol)
   Genes: WP_047213075.1 or WP_047215019.1

34. 3-hydroxyacyl-CoA dehydrogenase (3-oxotetradecanoyl-CoA), EC 1.1.1.35
   3-Oxotetradecanoyl-CoA + H+ + NADH <-> (S)-3-Hydroxytetradecanoyl-CoA + NAD+  (cytosol)
   Genes: WP_047213919.1 or WP_047215236.1 or WP_047216660.1

35. 3-hydroxyacyl-CoA dehydrogenase (3-oxotetradecanoyl-CoA), EC 1.1.1.35
   (S)-3-Hydroxytetradecanoyl-CoA + NAD+ -> 3-Oxotetradecanoyl-CoA + H+ + NADH  (cytosol)
   Genes: WP_047212504.1 or WP_047213919.1 or WP_047215610.1 or WP_047215995.1

36. Acetyl-CoA C-acyltransferase (tetradecanoyl-CoA) (r), EC 2.3.1.9
   Acetyl-CoA + Tetradecanoyl-CoA (n-C14:0CoA) <-> 3-Oxohexadecanoyl-CoA + CoA  (cytosol)
   Genes: WP_047213075.1 or WP_047215019.1

37. 3-hydroxyacyl-CoA dehydrogenase (3-oxohexadecanoyl-CoA), EC 1.1.1.35
   3-Oxohexadecanoyl-CoA + H+ + NADH <-> (S)-3-Hydroxyhexadecanoyl-CoA + NAD+  (cytosol)
   Genes: WP_047213919.1 or WP_047215236.1 or WP_047216660.1

38. 3-hydroxyacyl-CoA dehydrogenase (3-oxohexadecanoyl-CoA), EC 1.1.1.35
   (S)-3-Hydroxyhexadecanoyl-CoA + NAD+ -> 3-Oxohexadecanoyl-CoA + H+ + NADH  (cytosol)
   Genes: WP_047212504.1 or WP_047213919.1 or WP_047215610.1 or WP_047215995.1

39. Acetyl-CoA acyltransferase (hexadecanoyl-CoA), (r)
   3-Oxooctadecanoyl-CoA + CoA <-> Acetyl-CoA + Palmitoyl-CoA (n-C16:0CoA)  (cytosol)
   Genes: WP_047213075.1

40. Acetyl-CoA carboxylase, EC 6.4.1.2
   Acetyl-CoA + ATP + Bicarbonate -> ADP + H+ + Malonyl-CoA + Phosphate  (cytosol)
   Genes: (WP_047214336.1 and WP_047214355.1 and WP_047215906.1 and WP_047215907.1) or (WP_047214336.1 and WP_047214355.1 and WP_047215906.1 and WP_052892619.1)

41. Malonyl-CoA-ACP transacylase, EC 2.3.1.86
   Acyl carrier protein + Malonyl-CoA <-> CoA + Malonyl-[acyl-carrier protein]  (cytosol)
   Genes: WP_047214842.1 or (WP_047214840.1 and WP_047214842.1)

42. Fatty acid biosynthesis (n-C12:0)
   Acetoacetyl-ACP + 14 H+ + 4 Malonyl-[acyl-carrier protein] + 10 NADPH -> 4 Acyl carrier protein + 4 CO2 + Dodecanoyl-ACP (n-C12:0ACP) + 5 H2O + 10 NADP+  (cytosol)
   Genes: WP_047214029.1 and WP_047214323.1 and WP_047214841.1 and WP_047216619.1

43. Acetyl-CoA ACP transacylase, EC 2.3.1.86
   Acyl carrier protein + Acetyl-CoA <-> Acetyl-ACP + CoA  (cytosol)
   Genes: WP_047214843.1 or WP_047216619.1 or (WP_047214840.1 and WP_047214843.1)

44. Beta-ketoacyl-ACP synthase, EC 2.3.1.86
   Acetyl-ACP + H+ + Malonyl-[acyl-carrier protein] -> Acyl carrier protein + Acetoacetyl-ACP + CO2  (cytosol)
   Genes: WP_047213714.1 or WP_047214843.1 or WP_047216619.1

45. Fatty acid biosynthesis (n-C14:0)
   Acetoacetyl-ACP + 17 H+ + 5 Malonyl-[acyl-carrier protein] + 12 NADPH -> 5 Acyl carrier protein + 5 CO2 + 6 H2O + Myristoyl-ACP (n-C14:0ACP) + 12 NADP+  (cytosol)
   Genes: WP_047214029.1 and WP_047214323.1 and WP_047214841.1 and WP_047216619.1

46. Fatty acid biosynthesis (n-C16:0)
   Acetoacetyl-ACP + 20 H+ + 6 Malonyl-[acyl-carrier protein] + 14 NADPH -> 6 Acyl carrier protein + 6 CO2 + 7 H2O + 14 NADP+ + Palmitoyl-ACP (n-C16:0ACP)  (cytosol)
   Genes: WP_047214029.1 and WP_047214323.1 and WP_047214841.1 and WP_047216619.1

47. 3-hydroxy-myristoyl-ACP synthesis
   Dodecanoyl-ACP (n-C12:0ACP) + 2 H+ + Malonyl-[acyl-carrier protein] + NADPH -> (R)-3-Hydroxytetradecanoyl-[acyl-carrier protein] + Acyl carrier protein + CO2 + NADP+  (cytosol)
   Genes: WP_047214841.1 and WP_047216619.1

48. Beta-ketoacyl-ACP synthase (2), EC 2.3.1.180
   Acetyl-CoA + H+ + Malonyl-[acyl-carrier protein] -> Acetoacetyl-ACP + CO2 + CoA  (cytosol)
   Genes: WP_047214843.1 or WP_047216619.1

49. Malonyl-ACP decarboxylase, EC 4.1.1.87
   H+ + Malonyl-[acyl-carrier protein] -> Acetyl-ACP + CO2  (cytosol)
   Genes: WP_047214843.1 or WP_047216619.1 or (WP_047213898.1 and WP_047213899.1)

50. Acetyl-CoA C-acyltransferase (decanoyl-CoA) (r), EC 2.3.1.9
   3-Oxododecanoyl-CoA + CoA -> Acetyl-CoA + Decanoyl-CoA (n-C10:0CoA)  (cytosol)
   Genes: WP_047213075.1 or WP_047215019.1

51. 3-hydroxyacyl-CoA dehydrogenase (3-oxododecanoyl-CoA), EC 1.1.1.35
   3-Oxododecanoyl-CoA + H+ + NADH <-> (S)-3-Hydroxydodecanoyl-CoA + NAD+  (cytosol)
   Genes: WP_047213919.1 or WP_047215236.1 or WP_047216660.1

52. 3-hydroxyacyl-CoA dehydrogenase (3-oxododecanoyl-CoA), EC 1.1.1.35
   (S)-3-Hydroxydodecanoyl-CoA + NAD+ -> 3-Oxododecanoyl-CoA + H+ + NADH  (cytosol)
   Genes: WP_047212504.1 or WP_047213919.1 or WP_047215610.1 or WP_047215995.1

53. 3-hydroxyacyl-CoA dehydrogenase (3-oxooctadecanoyl-CoA), peroxisomal, EC 1.1.1.35
   3-Oxooctadecanoyl-CoA + H+ + NADH <-> (S)-3-Hydroxyoctadecanoyl-CoA + NAD+  (cytosol)
   Genes: WP_047213919.1 or WP_047215236.1

54. 3-hydroxyacyl-CoA dehydrogenase (3-oxooctadecanoyl-CoA), EC 1.1.1.35
   (S)-3-Hydroxyoctadecanoyl-CoA + NAD+ -> 3-Oxooctadecanoyl-CoA + H+ + NADH  (cytosol)
   Genes: WP_047213919.1 or WP_047215610.1

Genes: WP_047212591.1, WP_047213070.1, WP_047213075.1, WP_047213140.1, WP_047213696.1, WP_047214217.1, WP_047215019.1, WP_047214336.1, WP_047214355.1, WP_047215906.1, WP_047215907.1, WP_052892619.1, WP_047212847.1, WP_047214597.1, WP_047215020.1, WP_047215208.1, WP_047215981.1, WP_047214843.1, WP_047216619.1, WP_047214840.1, WP_047214029.1, WP_047214323.1, WP_047214841.1, WP_047212846.1, WP_047213182.1, WP_047213604.1, WP_047213919.1, WP_047215018.1, WP_047215350.1, WP_047215610.1, WP_083566827.1, WP_047212504.1, WP_047213693.1, WP_047215854.1, WP_047215242.1, WP_083566654.1, WP_047215236.1, WP_047215995.1, WP_047216660.1, WP_047213714.1, WP_047215207.1, WP_047213898.1, WP_047213899.1, WP_047214842.1

Subsystem: Membrane Lipid Metabolism